Carbohydrate metabolism > sucrose metabolism > degradation > sucrose synthase
Asparagus officinalis, MapMan bin assignment (PLAZA 5.0)

Identifier: 3.1.4.2
Parent bin: Carbohydrate metabolism > sucrose metabolism > degradation

Genes assigned to this bin (8):
evm.TU.AsparagusV1_05.2132.V1.1, evm.TU.AsparagusV1_03.1386.V1.1, evm.TU.AsparagusV1_08.2913.V1.1, evm.TU.AsparagusV1_06.351.V1.1, evm.TU.AsparagusV1_07.3667.V1.1, evm.TU.AsparagusV1_07.2527.V1.1, evm.TU.AsparagusV1_08.2652.V1.1, evm.TU.AsparagusV1_07.1417.V1.1
